Organism: Tropicimonas sediminicola. Proteins placed by automatic annotation (unreviewed entries).

Other members. Genes: SAMN05421757_106121 (A0A239JY76)

Pathway: nitrate reduction (assimilation) (nitrogen metabolism) in Tropicimonas sediminicola.
